Pathway: Peroxisome - Streptomyces castrisilvae
KEGG pathway scat04146
Organism: Streptomyces castrisilvae (Prokaryotes > Bacteria > Actinomycetota > Streptomyces)
Genes are placed on KEGG's reference pathway by orthology. The organism may not use every step.
Only part of this genome's gene assignments is listed here.
Class: Cellular Processes > Transport and catabolism

[Genes]
- P8A18_30410: FAD-dependent oxidoreductase [K00273; EC 1.4.3.3]
- P8A18_13970: AMP-dependent synthetase/ligase [K01897; EC 6.2.1.3]
- nudC (P8A18_23175): NAD+ diphosphatase [K03426; EC 3.6.1.22]
